A KEGG organism pathway
Organism: Thalassospira marina (Prokaryotes > Bacteria > Alphaproteobacteria > Thalassospira)
The steps and any description are KEGG's general ones. This genome's genes are matched to them by orthology.

Reactions:
* Formaldehyde => Formate. Formaldehyde + NAD+ + H2O <=> Formate + NADH + H+ (R00604, EC 1.2.1.46). Catalysed by glutathione-independent formaldehyde dehydrogenase: fdhA (CSC3H3_17275).
* Chloroacetaldehyde => Chloroacetic acid. Chloroacetaldehyde + NAD+ + H2O <=> Chloroacetic acid + NADH + H+ (R05286, EC 1.2.1.3). Catalysed by aldehyde dehydrogenase (NAD+): CSC3H3_09855, CSC3H3_16215, CSC3H3_16395.
* Chloroacetic acid => Glycolate. Chloroacetic acid + H2O <=> Glycolate + Hydrochloric acid (R05287, EC 3.8.1.2, 3.8.1.3). Catalysed by 2-haloacid dehalogenase: CSC3H3_10000; haloacetate dehalogenase: CSC3H3_03755.
* trans-3-Chloro-2-propene-1-ol => trans-3-Chloroallyl aldehyde. trans-3-Chloro-2-propene-1-ol + NAD+ <=> trans-3-Chloroallyl aldehyde + NADH + H+ (R05233, EC 1.1.1.1). Catalysed by S-(hydroxymethyl)glutathione dehydrogenase / alcohol dehydrogenase: CSC3H3_17365; alcohol dehydrogenase, propanol-preferring: CSC3H3_11425, CSC3H3_15475.
* trans-3-Chloroallyl aldehyde => trans-3-Chloroacrylic acid. trans-3-Chloroallyl aldehyde + H2O <=> trans-3-Chloroacrylic acid + 2 H+ (R05237, EC 1.2.1.3). Catalysed by aldehyde dehydrogenase (NAD+): CSC3H3_09855, CSC3H3_16215, CSC3H3_16395.
* cis-3-Chloro-2-propene-1-ol => cis-3-Chloroallyl aldehyde. cis-3-Chloro-2-propene-1-ol + NAD+ <=> cis-3-Chloroallyl aldehyde + NADH + H+ (R05234, EC 1.1.1.1). Catalysed by S-(hydroxymethyl)glutathione dehydrogenase / alcohol dehydrogenase: CSC3H3_17365; alcohol dehydrogenase, propanol-preferring: CSC3H3_11425, CSC3H3_15475.
* cis-3-Chloroallyl aldehyde => cis-3-Chloroacrylic acid. cis-3-Chloroallyl aldehyde + H2O <=> cis-3-Chloroacrylic acid + 2 H+ (R05238, EC 1.2.1.3). Catalysed by aldehyde dehydrogenase (NAD+): CSC3H3_09855, CSC3H3_16215, CSC3H3_16395.

Compounds on the reference map, across all species:
CO2; Acetyl-CoA; Glyoxylate; Formate; Formaldehyde; Acetaldehyde; Glycolate; Oxalate; 3-Oxopropanoate; CO; Ethylene glycol; Acetylene; Dichloromethane; Ethylene; Ethylene oxide; trans-1,3-Dichloropropene; cis-1,3-Dichloropropene; trans-3-Chloro-2-propene-1-ol; cis-3-Chloro-2-propene-1-ol; trans-3-Chloroallyl aldehyde; trans-3-Chloroacrylic acid; cis-3-Chloroacrylic acid; 1,2-Dichloroethane; 2-Chloroethanol; Chloroacetaldehyde; Chloroacetic acid; Tetrachloroethene; Trichloroethene; trans-1,2-Dichloroethene; cis-1,2-Dichloroethene; Vinyl chloride; Trichloroethanol; TCE epoxide; Dichloroacetate; Trichloroacetate; Chloral; cis-3-Chloroallyl aldehyde; 1,1,1-Trichloroethane; 1,1-Dichloroethane; Chloroethane; Chloroethylene oxide; 2-Hydroxyethyl-CoM; 2-Chloro-2-hydroxyethyl-CoM

The pathway described above: Chloroalkane and chloroalkene degradation - Thalassospira marina
KEGG pathway thac00625
Class: Metabolism > Xenobiotics biodegradation and metabolism

Related pathways:
* Pyruvate metabolism; Glyoxylate and dicarboxylate metabolism; Methane metabolism
